Lipopolysaccharide biosynthesis in unclassified Ruminococcus (metagenomic species pangenome msp_2006)
Subsystem of Gut microbiome atlas model msp_2006, a genome-scale metabolic model of unclassified Ruminococcus (metagenomic species pangenome msp_2006). It holds 5 reactions.
The model file names no subsystems; reactions are grouped by the subsystem or pathway that their identifiers have in BiGG, VMH, KEGG or MetaCyc, so a group may be only a fragment of its pathway.

- H2O + UDP-3-O-(beta-hydroxymyristoyl)-N-acetylglucosamine -> Acetate + UDP-3-O-(beta-hydroxymyristoyl)-D-glucosamine in the cytosol. UDP-3-O-acetylglucosamine deacetylase (EC 3.5.1.-), no gene assigned.
- Sedoheptulose7-phosphate <-> D-Glycero-D-manno-heptose7-phosphate in the cytosol. sedoheptulose 7-phosphate isomerase (EC 5.-.-.-), no gene assigned.
- ATP + D-Glycero-D-manno-heptose7-phosphate -> ADP + D-Glycero-D-manno-heptose1-7-bisphosphate in the cytosol. D-glycero-D-manno-heptose 7-phosphate kinase (EC 2.7.-.-, 2.7.1.-), no gene assigned.
- H2O + D-Glycero-D-manno-heptose1-7-bisphosphate -> Phosphate + H+ + D-Glycero-D-manno-heptose1-phosphate in the cytosol. D-glycero-D-manno-heptose 1,7-bisphosphate phosphatase (EC 3.1.-.-), no gene assigned.
- ATP + D-Glycero-D-manno-heptose1-phosphate <-> PPi + ADP-D-glycero-D-manno-heptose in the cytosol. D-glycero-D-manno-hepose 1-phosphate adenyltransferase (EC 2.7.-.-, 2.7.7.-), no gene assigned.